Organism: Vreelandella hamiltonii. Proteins placed by automatic annotation (unreviewed entries).

Sub-pathway: phenylpyruvate from prephenate
Step 1 of 1: prephenate dehydratase (EC 4.2.1.51); chorismate mutase (EC 5.4.99.5). Genes: GCM10007157_29400 (A0A8H9M1S3)
  prephenate + H(+) = 3-phenylpyruvate + CO2 + H2O [RHEA:21648]
  chorismate = prephenate [RHEA:13897]

Pathway: L-phenylalanine biosynthesis (amino-acid biosynthesis) in Vreelandella hamiltonii.
